Folate biosynthesis in Lentibacillus jeotgali Grbi
Subsystem of EMBL GEMs Lentibacillus jeotgali Grbi, a genome-scale metabolic model of Lentibacillus jeotgali Grbi. It holds 3 reactions and 2 genes.
The model file names no subsystems; reactions are grouped by the subsystem or pathway that their identifiers have in BiGG, VMH, KEGG or MetaCyc, so a group may be only a fragment of its pathway.

1. Dihydroneopterin aldolase (DHNPA_1)
   Dihydroneopterin -> Glycolaldehyde + 2 Amino 4 hydroxy 6 hydroxymethyl 7 8 dihydropteridine  (cytosol)
   Genes: WP_010531194.1

2. Dihydropteroate synthase (DHPS)
   4-Aminobenzoate + 2 Amino 4 hydroxy 6 hydroxymethyl 7 8 dihydropteridine -> Dihydropteroate + H2O  (cytosol)
   Genes: WP_010531195.1

3. PABB, EC 2.6.1.85
   Chorismate + Ammonium -> 4-amino-4-deoxychorismate + H2O  (cytosol)